Pathway: Homologous recombination - Microbacterium sediminis
KEGG pathway msed03440
Organism: Microbacterium sediminis (Prokaryotes > Bacteria > Actinomycetota > Microbacterium)
Derived from the reference map by orthology, which does not show that the pathway is active here.
Class: Genetic Information Processing > Replication and repair

Genes
  E3O41_00870: single-stranded DNA-binding protein [K03111]
  E3O41_02205: single-stranded DNA-binding protein [K03111]
  ssb (E3O41_06185): single-stranded DNA-binding protein [K03111]
  recF (E3O41_00015): DNA replication/repair protein RecF [K03629]
  recO (E3O41_07060): DNA repair protein RecO [K03584]
  recR (E3O41_03025): recombination protein RecR [K06187]
  recA (E3O41_09400): recombinase RecA [K03553]
  polA (E3O41_06645): DNA polymerase I [K02335; EC 2.7.7.7]
  ruvA (E3O41_06365): Holliday junction branch migration protein RuvA [K03550]
  ruvB (E3O41_06370): Holliday junction branch migration DNA helicase RuvB [K03551; EC 5.6.2.4]
  ruvC (E3O41_06360): crossover junction endodeoxyribonuclease RuvC [K01159; EC 3.1.21.10]
  E3O41_07875: ATP-dependent DNA helicase RecG [K03655; EC 5.6.2.4]
  dnaE (E3O41_08905): DNA polymerase III subunit alpha [K02337; EC 2.7.7.7]
  E3O41_00010: DNA polymerase III subunit beta [K02338; EC 2.7.7.7]
  E3O41_03020: DNA polymerase III subunit gamma and tau [K02343; EC 2.7.7.7]
  E3O41_07170: DNA polymerase III subunit delta [K02340; EC 2.7.7.7]
  E3O41_09950: DNA polymerase III subunit delta' [K02341; EC 2.7.7.7]
  E3O41_05335: DNA polymerase III subunit epsilon [K02342; EC 2.7.7.7]
  E3O41_08655: 3'-5' exonuclease [K02342; EC 2.7.7.7]
  E3O41_06535: primosomal protein N' [K04066; EC 5.6.2.4]
